IMP biosynthesis via de novo pathway in Paenirhodobacter hankyongi

Class: Purine metabolism. Proteins placed by automatic annotation (unreviewed entries).

Sub-pathway: IMP from 5-formamido-1-(5-phospho-D-ribosyl)imidazole-4-carboxamide
Step 1 of 1: IMP cyclohydrolase (EC 3.5.4.10); phosphoribosylaminoimidazolecarboxamide formyltransferase (EC 2.1.2.3). Genes: purH (DYS74_02340, A0A421BVU5)
  IMP + H2O = 5-formamido-1-(5-phospho-D-ribosyl)imidazole-4-carboxamide [RHEA:18445]
  (6R)-10-formyltetrahydrofolate + 5-amino-1-(5-phospho-beta-D-ribosyl)imidazole-4-carboxamide = 5-formamido-1-(5-phospho-D-ribosyl)imidazole-4-carboxamide + (6S)-5,6,7,8-tetrahydrofolate [RHEA:22192]

Sub-pathway: N(1)-(5-phospho-D-ribosyl)glycinamide from 5-phospho-alpha-D-ribose 1-diphosphate
Step 1 of 2: amidophosphoribosyltransferase (EC 2.4.2.14). Genes: purF (DYS74_03930, A0A421BU22)
  5-phospho-beta-D-ribosylamine + L-glutamate + diphosphate = 5-phospho-alpha-D-ribose 1-diphosphate + L-glutamine + H2O [RHEA:14905]
Step 2 of 2: phosphoribosylamine--glycine ligase (EC 6.3.4.13). Genes: purD (DYS74_11820, A0A421BN70)
  5-phospho-beta-D-ribosylamine + glycine + ATP = N(1)-(5-phospho-beta-D-ribosyl)glycinamide + ADP + phosphate + H(+) [RHEA:17453]

Sub-pathway: N(2)-formyl-N(1)-(5-phospho-D-ribosyl)glycinamide from N(1)-(5-phospho-D-ribosyl)glycinamide (10-formyl THF route)
Step 1 of 1: phosphoribosylglycinamide formyltransferase 1 (EC 2.1.2.2). Genes: purN (DYS74_04790, A0A421BUG9)
  N(1)-(5-phospho-beta-D-ribosyl)glycinamide + (6R)-10-formyltetrahydrofolate = N(2)-formyl-N(1)-(5-phospho-beta-D-ribosyl)glycinamide + (6S)-5,6,7,8-tetrahydrofolate + H(+) [RHEA:15053]

Sub-pathway: 5-amino-1-(5-phospho-D-ribosyl)imidazole from N(2)-formyl-N(1)-(5-phospho-D-ribosyl)glycinamide
Step 1 of 2: phosphoribosylformylglycinamidine synthase (EC 6.3.5.3). Genes: purS (DYS74_08840, A0A421BR35), purL (DYS74_00100, A0A421BWP1)
  N(2)-formyl-N(1)-(5-phospho-beta-D-ribosyl)glycinamide + L-glutamine + ATP + H2O = 2-formamido-N(1)-(5-O-phospho-beta-D-ribosyl)acetamidine + L-glutamate + ADP + phosphate + H(+) [RHEA:17129]
Step 1 of 2: phosphoribosylformylglycinamidine synthase (EC 6.3.5.3); glutaminase (EC 3.5.1.2). Genes: purQ (DYS74_08845, A0A421BR37)
  N(2)-formyl-N(1)-(5-phospho-beta-D-ribosyl)glycinamide + L-glutamine + ATP + H2O = 2-formamido-N(1)-(5-O-phospho-beta-D-ribosyl)acetamidine + L-glutamate + ADP + phosphate + H(+) [RHEA:17129]
  L-glutamine + H2O = L-glutamate + NH4(+) [RHEA:15889]
Step 2 of 2: phosphoribosylformylglycinamidine cyclo-ligase (EC 6.3.3.1). Genes: purM (DYS74_04795, A0A421BUE5)
  2-formamido-N(1)-(5-O-phospho-beta-D-ribosyl)acetamidine + ATP = 5-amino-1-(5-phospho-beta-D-ribosyl)imidazole + ADP + phosphate + H(+) [RHEA:23032]

Sub-pathway: 5-amino-1-(5-phospho-D-ribosyl)imidazole-4-carboxylate from 5-amino-1-(5-phospho-D-ribosyl)imidazole (N5-CAIR route)
Step 1 of 2: 5-(carboxyamino)imidazole ribonucleotide synthase (EC 6.3.4.18). Genes: purK (DYS74_00945, A0A421BX75)
  5-amino-1-(5-phospho-beta-D-ribosyl)imidazole + hydrogencarbonate + ATP = 5-carboxyamino-1-(5-phospho-D-ribosyl)imidazole + ADP + phosphate + 2 H(+) [RHEA:19317]
Step 2 of 2: 5-(carboxyamino)imidazole ribonucleotide mutase (EC 5.4.99.18). Genes: purE (DYS74_00950, A0A421BX77)
  5-carboxyamino-1-(5-phospho-D-ribosyl)imidazole + H(+) = 5-amino-1-(5-phospho-D-ribosyl)imidazole-4-carboxylate [RHEA:13193]

Sub-pathway: 5-amino-1-(5-phospho-D-ribosyl)imidazole-4-carboxamide from 5-amino-1-(5-phospho-D-ribosyl)imidazole-4-carboxylate
Step 1 of 2: phosphoribosylaminoimidazolesuccinocarboxamide synthase (EC 6.3.2.6). Genes: purC (DYS74_08835, A0A421BR47)
  5-amino-1-(5-phospho-D-ribosyl)imidazole-4-carboxylate + L-aspartate + ATP = (2S)-2-[5-amino-1-(5-phospho-beta-D-ribosyl)imidazole-4-carboxamido]succinate + ADP + phosphate + 2 H(+) [RHEA:22628]
Step 2 of 2: adenylosuccinate lyase (EC 4.3.2.2). Genes: DYS74_03995 (A0A421BUF1)
  (2S)-2-[5-amino-1-(5-phospho-beta-D-ribosyl)imidazole-4-carboxamido]succinate = 5-amino-1-(5-phospho-beta-D-ribosyl)imidazole-4-carboxamide + fumarate [RHEA:23920]
  N(6)-(1,2-dicarboxyethyl)-AMP = fumarate + AMP [RHEA:16853]

Sub-pathway: formate from 10-formyl-5,6,7,8-tetrahydrofolate
Step 1 of 1: formyltetrahydrofolate deformylase (EC 3.5.1.10). Genes: purU (DYS74_14360, A0A421BL86), purU (DYS74_11670, A0A421BMR1)
  (6R)-10-formyltetrahydrofolate + H2O = (6S)-5,6,7,8-tetrahydrofolate + formate + H(+) [RHEA:19833]
